# External stimuli response > water and drought > hydrotropism > regulatory protein *(MIZ1)

Organism: Solanum tuberosum
Source: MapMan bin assignment (Mercator4 v7, UniTato)

Genes assigned to this bin (2):
- Soltu.DM.04G010980
- Soltu.DM.10G027290

Identifier: 26.6.3.1
Parent bin: External stimuli response > water and drought > hydrotropism
